DTDP-L-rhamnose biosynthesis in Paenibacillus validus

Class: Carbohydrate biosynthesis. Proteins placed by automatic annotation (unreviewed entries).

Member: dTDP-4-dehydrorhamnose 3,5-epimerase (EC 5.1.3.13). Genes: rfbC (GNP93_25455, A0A7X2ZGW5)
  dTDP-4-dehydro-6-deoxy-alpha-D-glucose = dTDP-4-dehydro-beta-L-rhamnose [RHEA:16969]
Other members. Genes: rfbD (GNP93_25465, A0A7X2ZFN0)
